Organism: Chlamydomonas reinhardtii
Source: MapMan bin assignment (PLAZA 5.0)

Topoisomerase-VI complex (2):
- CHLRE_02g105050v5 (uncharacterized protein)
- CHLRE_13g576500v5 (uncharacterized protein)

MapMan bin: Cell cycle organisation > mitosis and meiosis > meiotic recombination > meiotic double strand break initiation
Identifier: 13.3.5.2
Parent bin: Cell cycle organisation > mitosis and meiosis > meiotic recombination
Child terms with annotated genes: Cell cycle organisation > mitosis and meiosis > meiotic recombination > meiotic double strand break initiation > meiotic topoisomerase-VI complex (2)
